Organism: Lupinus albus
Source: MapMan bin assignment (PLAZA 5.0)

Genes assigned to this bin (1):
- Lalb_Chr19g0124661

MapMan bin: Protein modification > targeting peptide maturation > mitochondrion > IMP inner mitochondrial membrane signal peptidase heterodimer > component IMP2
Identifier: 18.11.2.1.2
Parent bin: Protein modification > targeting peptide maturation > mitochondrion > IMP inner mitochondrial membrane signal peptidase heterodimer
